Organism: Roseovarius lutimaris. Proteins placed by automatic annotation (unreviewed entries).

Sub-pathway: L-cysteine from L-serine
Step 1 of 2: serine O-acetyltransferase (EC 2.3.1.30). Genes: SAMN04487859_107158 (A0A1I5BAF9)
  L-serine + acetyl-CoA = O-acetyl-L-serine + CoA [RHEA:24560]

Pathway: L-cysteine biosynthesis (amino-acid biosynthesis) in Roseovarius lutimaris.
